Folate biosynthesis - Spirosoma endbachense
KEGG pathway senf00790
Organism: Spirosoma endbachense (Prokaryotes > Bacteria > Bacteroidota > Spirosoma)
Derived from the reference map by orthology, which does not show that the pathway is active here.
Class: Metabolism > Metabolism of cofactors and vitamins

[Tetrahydrofolate biosynthesis, GTP => THF (module M00126, complete in this genome)]
1. GTP => Formamidopyrimidine nucleoside triphosphate. GTP + H2O <=> Formamidopyrimidine nucleoside triphosphate (R00428, EC 3.5.4.16). Catalysed by GTP cyclohydrolase IA: folE (GJR95_07150).
2. Formamidopyrimidine nucleoside triphosphate => 2,5-Diaminopyrimidine nucleoside triphosphate. Formamidopyrimidine nucleoside triphosphate + H2O <=> 2,5-Diaminopyrimidine nucleoside triphosphate + Formate (R05046, EC 3.5.4.16). Catalysed by GTP cyclohydrolase IA: folE.
3. 2,5-Diaminopyrimidine nucleoside triphosphate <=> 2,5-Diamino-6-(5'-triphosphoryl-3',4'-trihydroxy-2'-oxopentyl)-amino-4-oxopyrimidine (R05048, EC 3.5.4.16). Catalysed by GTP cyclohydrolase IA: folE.
4. 2,5-Diamino-6-(5'-triphosphoryl-3',4'-trihydroxy-2'-oxopentyl)-amino-4-oxopyrimidine => 7,8-Dihydroneopterin 3'-triphosphate. 7,8-Dihydroneopterin 3'-triphosphate + H2O <=> 2,5-Diamino-6-(5'-triphosphoryl-3',4'-trihydroxy-2'-oxopentyl)-amino-4-oxopyrimidine (R04639, EC 3.5.4.16). Catalysed by GTP cyclohydrolase IA: folE.
5. 7,8-Dihydroneopterin 3'-triphosphate => Dihydroneopterin phosphate. Reaction R04638. No gene is listed for this step.
6. Dihydroneopterin phosphate => 7,8-Dihydroneopterin. Reaction R04621. No gene is listed for this step.
- Alternative to steps 5-6: 7,8-Dihydroneopterin 3'-triphosphate => 7,8-Dihydroneopterin. 7,8-Dihydroneopterin 3'-triphosphate + 3 H2O <=> 7,8-Dihydroneopterin + 3 Orthophosphate (R04620, EC 3.1.3.1). Catalysed by alkaline phosphatase: GJR95_16570; alkaline phosphatase D: GJR95_20645, GJR95_30565.
7. 7,8-Dihydroneopterin => 6-(Hydroxymethyl)-7,8-dihydropterin. 7,8-Dihydroneopterin <=> Glycolaldehyde + 6-(Hydroxymethyl)-7,8-dihydropterin (R03504, EC 4.1.2.25). Catalysed by 7,8-dihydroneopterin aldolase/epimerase/oxygenase: folB (GJR95_04660).
8. 6-(Hydroxymethyl)-7,8-dihydropterin => 6-Hydroxymethyl-7,8-dihydropterin diphosphate. ATP + 6-(Hydroxymethyl)-7,8-dihydropterin <=> AMP + 6-Hydroxymethyl-7,8-dihydropterin diphosphate (R03503, EC 2.7.6.3). Catalysed by 2-amino-4-hydroxy-6-hydroxymethyldihydropteridine diphosphokinase: folK (GJR95_38390).
9. From the product of step 7: 6-(Hydroxymethyl)-7,8-dihydropterin => Dihydropteroate. 6-(Hydroxymethyl)-7,8-dihydropterin + 4-Aminobenzoate <=> Dihydropteroate + H2O (R03066, EC 2.5.1.15). Catalysed by dihydropteroate synthase: folP (GJR95_40680).
10. From the product of step 8: 6-Hydroxymethyl-7,8-dihydropterin diphosphate => Dihydropteroate. 6-Hydroxymethyl-7,8-dihydropterin diphosphate + 4-Aminobenzoate <=> Diphosphate + Dihydropteroate (R03067, EC 2.5.1.15). Catalysed by dihydropteroate synthase: folP.
11. Dihydropteroate => Dihydrofolate. ATP + Dihydropteroate + L-Glutamate <=> ADP + Orthophosphate + Dihydrofolate (R02237, EC 6.3.2.12, 6.3.2.17). Catalysed by dihydrofolate synthase / folylpolyglutamate synthase: GJR95_02105.
12. Dihydrofolate <=> Tetrahydrofolate. Tetrahydrofolate + NAD+ <=> Dihydrofolate + NADH + H+ (R00936, EC 1.5.1.3). Catalysed by dihydrofolate reductase: GJR95_13675. Alternatively: Tetrahydrofolate + NADP+ <=> Dihydrofolate + NADPH + H+ (R00939, EC 1.5.1.3). Catalysed by dihydrofolate reductase: GJR95_13675.

[Molybdenum cofactor biosynthesis, GTP => molybdenum cofactor (module M00880, complete in this genome)]
1. GTP => (8S)-3',8-Cyclo-7,8-dihydroguanosine 5'-triphosphate. GTP + S-Adenosyl-L-methionine + Reduced acceptor <=> (8S)-3',8-Cyclo-7,8-dihydroguanosine 5'-triphosphate + 5'-Deoxyadenosine + L-Methionine + Acceptor (R09394, EC 4.1.99.22). Catalysed by GTP 3',8-cyclase: moaA (GJR95_12910).
2. (8S)-3',8-Cyclo-7,8-dihydroguanosine 5'-triphosphate => Precursor Z. (8S)-3',8-Cyclo-7,8-dihydroguanosine 5'-triphosphate + H2O <=> Precursor Z + Diphosphate (R11372, EC 4.6.1.17). Catalysed by cyclic pyranopterin monophosphate synthase: moaC (GJR95_33290).
3. Precursor Z => Molybdopterin. Precursor Z + 2 Thiocarboxy-[sulfur-carrier protein] <=> Molybdopterin + 2 Sulfur-carrier protein (R09395, EC 2.8.1.12). Catalysed by molybdopterin synthase catalytic subunit: GJR95_13485.
4. Molybdopterin => Adenylated molybdopterin. ATP + Molybdopterin <=> Diphosphate + Adenylated molybdopterin (R09726, EC 2.7.7.75). Catalysed by molybdopterin adenylyltransferase: GJR95_27850.
5. Adenylated molybdopterin => Molybdoenzyme molybdenum cofactor. Adenylated molybdopterin + Molybdate <=> Molybdoenzyme molybdenum cofactor + AMP + H2O (R09735, EC 2.10.1.1). Catalysed by molybdopterin molybdotransferase: GJR95_33285.

[PreQ1 biosynthesis, GTP => 7-Aminomethyl-7-deazaguanine (module M00988, partly present)]
1. GTP => Formamidopyrimidine nucleoside triphosphate. Reaction R00428 (folE), as in step 1 of module M00126.
2. Formamidopyrimidine nucleoside triphosphate => 2,5-Diaminopyrimidine nucleoside triphosphate. Reaction R05046 (folE), as in step 2 of module M00126.
3. 2,5-Diaminopyrimidine nucleoside triphosphate => 2,5-Diamino-6-(5'-triphosphoryl-3',4'-trihydroxy-2'-oxopentyl)-amino-4-oxopyrimidine. Reaction R05048 (folE), as in step 3 of module M00126.
4. 2,5-Diamino-6-(5'-triphosphoryl-3',4'-trihydroxy-2'-oxopentyl)-amino-4-oxopyrimidine => 7,8-Dihydroneopterin 3'-triphosphate. Reaction R04639 (folE), as in step 4 of module M00126.
5. 7,8-Dihydroneopterin 3'-triphosphate => 6-Carboxy-5,6,7,8-tetrahydropterin. 7,8-Dihydroneopterin 3'-triphosphate + H2O <=> 6-Carboxy-5,6,7,8-tetrahydropterin + Acetaldehyde + Triphosphate (R09959, EC 4.1.2.50). Catalysed by 6-pyruvoyltetrahydropterin/6-carboxytetrahydropterin synthase: GJR95_07155, GJR95_19590.
6. 6-Carboxy-5,6,7,8-tetrahydropterin => 7-Carboxy-7-carbaguanine. 6-Carboxy-5,6,7,8-tetrahydropterin <=> 7-Carboxy-7-carbaguanine + Ammonia (R10002, EC 4.3.99.3). Catalysed by 7-carboxy-7-deazaguanine synthase: GJR95_00775.
7. 7-Carboxy-7-carbaguanine => 7-Cyano-7-carbaguanine. Reaction R09978. No gene is listed for this step.
8. 7-Cyano-7-carbaguanine => 7-Aminomethyl-7-carbaguanine. Reaction R07605. No gene is listed for this step.

[Further reactions]
- GTP => 2,5-Diamino-6-(5-phospho-D-ribosylamino)pyrimidin-4(3H)-one. GTP + 4 H2O <=> Formate + 2,5-Diamino-6-(5-phospho-D-ribosylamino)pyrimidin-4(3H)-one + 2 Orthophosphate (R00425, EC 3.5.4.25). Catalysed by GTP cyclohydrolase II: ribA (GJR95_03775); 3,4-dihydroxy 2-butanone 4-phosphate synthase / GTP cyclohydrolase II: GJR95_38825.
- 7,8-Dihydroneopterin 3'-triphosphate => 6-Pyruvoyltetrahydropterin. 7,8-Dihydroneopterin 3'-triphosphate <=> 6-Pyruvoyltetrahydropterin + Triphosphate (R04286, EC 4.2.3.12). Catalysed by 6-pyruvoyltetrahydropterin/6-carboxytetrahydropterin synthase: GJR95_07155, GJR95_19590.
- 7,8-Dihydroneopterin => 7,8-Dihydroxanthopterin. 7,8-Dihydroneopterin + Oxygen <=> 7,8-Dihydroxanthopterin + Formate + Glycolaldehyde (R11037, EC 1.13.11.81). Catalysed by 7,8-dihydroneopterin aldolase/epimerase/oxygenase: folB.
- 7,8-Dihydroneopterin <=> 7,8-Dihydromonapterin (R11073, EC 5.1.99.8). Catalysed by 7,8-dihydroneopterin aldolase/epimerase/oxygenase: folB.
- Dihydrofolate <=> Folate. Dihydrofolate + NAD+ <=> Folate + NADH + H+ (R02235, EC 1.5.1.3). Catalysed by dihydrofolate reductase: GJR95_13675.
- Folate => Tetrahydrofolate. Tetrahydrofolate + 2 NAD+ <=> Folate + 2 NADH + 2 H+ (R00937, EC 1.5.1.3). Catalysed by dihydrofolate reductase: GJR95_13675.
- Tetrahydrofolate <=> THF-L-glutamate. ATP + Tetrahydrofolate + L-Glutamate <=> ADP + Orthophosphate + THF-L-glutamate (R00942, EC 6.3.2.17). Catalysed by dihydrofolate synthase / folylpolyglutamate synthase: GJR95_02105.
- Folate => Tetrahydrofolate. Tetrahydrofolate + 2 NADP+ <=> Folate + 2 NADPH + 2 H+ (R00940, EC 1.5.1.3). Catalysed by dihydrofolate reductase: GJR95_13675.
- Dihydrofolate <=> Folate. Dihydrofolate + NADP+ <=> Folate + NADPH + H+ (R02236, EC 1.5.1.3). Catalysed by dihydrofolate reductase: GJR95_13675.
- Tetrahydrobiopterin => 4a-Hydroxytetrahydrobiopterin. L-Phenylalanine + Tetrahydrobiopterin + Oxygen <=> L-Tyrosine + 4a-Hydroxytetrahydrobiopterin (R07211, EC 1.14.16.1). Catalysed by phenylalanine-4-hydroxylase: phhA (GJR95_08995).
- 4a-Hydroxytetrahydrobiopterin => Dihydrobiopterin. 4a-Hydroxytetrahydrobiopterin <=> Dihydrobiopterin + H2O (R04734, EC 4.2.1.96). Catalysed by 4a-hydroxytetrahydrobiopterin dehydratase: GJR95_01520.
- 7,8-Dihydrobiopterin => Tetrahydrobiopterin. Tetrahydrobiopterin + NADP+ <=> 7,8-Dihydrobiopterin + NADPH + H+ (R11765, EC 1.5.1.3). Catalysed by dihydrofolate reductase: GJR95_13675.
- Molybdoenzyme molybdenum cofactor => Guanylyl molybdenum cofactor. Molybdoenzyme molybdenum cofactor + GTP <=> Guanylyl molybdenum cofactor + Diphosphate (R11581, EC 2.7.7.77). Catalysed by molybdenum cofactor guanylyltransferase: GJR95_33295.
- Molybdoenzyme molybdenum cofactor => Cytidylyl molybdenum cofactor. Molybdoenzyme molybdenum cofactor + CTP <=> Cytidylyl molybdenum cofactor + Diphosphate (R11582, EC 2.7.7.76). Catalysed by molybdenum cofactor cytidylyltransferase: GJR95_06745.
- Chorismate => 4-Amino-4-deoxychorismate. Chorismate + L-Glutamine <=> 4-Amino-4-deoxychorismate + L-Glutamate (R01716, EC 2.6.1.85). Catalysed by para-aminobenzoate synthetase component I: pabB (GJR95_19615).
- THF-polyglutamate <=> THF-polyglutamate. ATP + THF-polyglutamate(n) + L-Glutamate <=> ADP + Orthophosphate + THF-polyglutamate(n+1) (R04241, EC 6.3.2.17). Catalysed by dihydrofolate synthase / folylpolyglutamate synthase: GJR95_02105.

[Modules complete in this genome]
- Tetrahydrofolate biosynthesis, GTP => THF (M00126)
- Molybdenum cofactor biosynthesis, GTP => molybdenum cofactor (M00880)
